CRISPR-Cas system in Chromobacterium violaceum ATCC 12472

Genome GCF_000007705.1 (Betaproteobacteria); 11 of 46 orthologous groups present.

- Cas3, CRISPR-Cas type I system-associated endonuclease/helicase Cas3 (COG1203): CV_RS05980 (WP_043595621.1, 735 aa)
- Cas2, CRISPR/Cas system-associated endoribonuclease Cas2 (COG1343): CV_RS06010 (WP_011134785.1, 96 aa)
- Cas4, CRISPR/Cas system-associated exonuclease Cas4, RecB family (COG1468): CV_RS06000 (WP_011134783.1, 208 aa)
- Cas1, CRISPR-Cas system-associated integrase Cas1 (COG1518): CV_RS06005 (WP_011134784.1, 346 aa), CV_RS08600 (WP_011135308.1, 325 aa)
- Cas7, CRISPR-Cas system type I effector complex subunit Cas7,  RAMP superfamily (COG3649): CV_RS05995 (WP_011134782.1, 288 aa)
- Cas3f, CRISPR-Cas type I-F system-associated endonuclease/helicase Cas3f, fused to Cas2 domain (COG5932): CV_RS08595 (WP_011135307.1, 1103 aa)
- Cas5f, CRISPR-Cas system type I-F effector complex subunit Cas5f/Csy2,  RAMP superfamily (COG5933): CV_RS08585 (WP_011135305.1, 332 aa)
- Cas6f, CRISPR-Cas system endoribonuclease Cas6f/Csy4, RAMP superfamily (COG5935): CV_RS08575 (WP_011135303.1, 195 aa)
- Cas7f, CRISPR-Cas system type I-F effector complex subunit Cas7f/Csy3,  RAMP superfamily (COG5936): CV_RS08580 (WP_011135304.1, 344 aa)
- Cas8c, CRISPR-Cas system type I-C effector complex large subunit Cas8c (COG5941): CV_RS05990 (WP_011134781.1, 591 aa)
- Cas8f, CRISPR-Cas system type I-F effector complex large subunit Cas8f (COG5943): CV_RS08590 (WP_011135306.1, 469 aa)
Not found in this genome: Csm5 (COG1332), Cmr4 (COG1336), Csm3 (COG1337), Cas10 (COG1353), Cmr1 (COG1367), Csm2 (COG1421), Csx1 (COG1517), Csm4 (COG1567), Cas6 (COG1583), Cmr6 (COG1604), Cas5 (COG1688), Cmr3 (COG1769), Cas7 (COG1857), Cas3 (COG2254), Cmr5 (COG3337), Csa3 (COG3415), Cas9 (COG3513), Csm6 (COG4006), Cas4 (COG4343), Cas6a (COG5551), Cas10d (COG5930), Cas12a (COG5931), Cas6e (COG5934), Cas8a4 (COG5937), Cas8b1 (COG5938), Cas8b2 (COG5939), Cas8b3 (COG5940), Cas8e (COG5942), Cas8g1 (COG5944), Csb1gr7 (COG5945), Csb5gr5 (COG5946), Csc1gr5 (COG5947), Csc2gr7 (COG5948), Cse2gr11 (COG5949), Csx10gr5 (COG5950)
